Escherichia coli Mt1B1

Carbohydrate-active enzymes of this genome, by CAZy family (locus or protein name [GenBank protein]).
Taxonomy ID: 562
Lineage: cellular organisms; Bacteria; Pseudomonadati; Pseudomonadota; Gammaproteobacteria; Enterobacterales; Enterobacteriaceae; Escherichia
Glycoside Hydrolases (GH) in 49 proteins; GlycosylTransferases (GT) in 46 proteins; Carbohydrate Esterases (CE) in 6 proteins; Carbohydrate-Binding Modules (CBM) in 9 proteins

GH1 (4): DBZ19_09330 [AVZ57814.1]; DBZ19_03780 [AVZ56824.1]; DBZ19_10400 [AVZ60850.1]; DBZ19_16465 [AVZ59106.1]
GH2 (3): DBZ19_07220 [AVZ57459.1]; DBZ19_23170 (LacZ) [AVZ60282.1]; DBZ19_16160 [AVZ59051.1]
GH3 (2): DBZ19_13095 [AVZ58502.1]; DBZ19_18915 [AVZ59528.1]
GH4 (2): DBZ19_01425 [AVZ56411.1]; DBZ19_15535 [AVZ58938.1]
GH8 (1): DBZ19_04790 [AVZ57015.1]
GH13 (4): DBZ19_04570 [AVZ56974.1]; DBZ19_00365 (TreC) [AVZ56222.1]; DBZ19_14515 [AVZ58754.1]; DBZ19_17505 [AVZ59281.1]
GH23 (5): DBZ19_11075 [AVZ58127.1]; DBZ19_08980 [AVZ57750.1]; DBZ19_25450 [AVZ60692.1]; DBZ19_18170 [AVZ59395.1]; DBZ19_23620 [AVZ60355.1]
GH23+CBM50+CBM50 (1): DBZ19_24255 [AVZ60472.1]
GH24 (2): DBZ19_18585 [AVZ59469.1]; DBZ19_20690 [AVZ59833.1]
GH25 (1): DBZ19_13250 [AVZ58531.1]
GH31 (1): DBZ19_04120 [AVZ56888.1]
GH32 (1): DBZ19_10100 [AVZ57956.1]
GH33 (1): DBZ19_21665 [AVZ60013.1]
GH36 (1): DBZ19_19640 [AVZ59643.1]
GH37 (2): DBZ19_04865 (TreF) [AVZ57027.1]; DBZ19_18120 (TreA) [AVZ59386.1]
GH63 (1): DBZ19_07200 [AVZ57455.1]
GH65 (1): DBZ19_17470 [AVZ59274.1]
GH73 (1): DBZ19_19045 (FlgJ) [AVZ59554.1]
GH77 (1): DBZ19_05495 [AVZ57144.1]
GH102 (1): DBZ19_09905 [AVZ57918.1]
GH103 (1): DBZ19_10475 [AVZ58025.1]
GH186 (2): DBZ19_19210 (MdoG) [AVZ60927.1]; DBZ19_17170 (MdoD) [AVZ59222.1]
GHnc (5): DBZ19_01210 [AVZ56374.1]; DBZ19_04575 [AVZ56975.1]; DBZ19_08690 [AVZ57701.1]; DBZ19_26000 [AVZ61004.1]; DBZ19_18965 [AVZ59538.1]
GT1 (1): DBZ19_19510 (IroB) [AVZ59623.1]
GT2 (11): DBZ19_13465 [AVZ58570.1]; DBZ19_12435 [AVZ58381.1]; DBZ19_13590 [AVZ58593.1]; DBZ19_04780 (BcsA) [AVZ57013.1]; DBZ19_13445 [AVZ58566.1]; DBZ19_08275 [AVZ57648.1]; DBZ19_04355 [AVZ56933.1]; DBZ19_04320 [AVZ56926.1]; DBZ19_19710 (PgaC) [AVZ59652.1]; DBZ19_23120 [AVZ60275.1]; DBZ19_19205 [AVZ59585.1]
GT2+GT25 (1): DBZ19_23955 [AVZ60418.1]
GT4 (6): DBZ19_13575 [AVZ58591.1]; DBZ19_13455 (WcaC) [AVZ58568.1]; DBZ19_13520 (WcaL) [AVZ58581.1]; DBZ19_13490 (WcaI) [AVZ58575.1]; DBZ19_13595 [AVZ58594.1]; DBZ19_04290 [AVZ56920.1]
GT5 (1): DBZ19_05390 [AVZ57124.1]
GT8 (3): DBZ19_04300 [AVZ56922.1]; DBZ19_04305 [AVZ56923.1]; DBZ19_04315 [AVZ56925.1]
GT9 (3): DBZ19_04285 [AVZ56919.1]; DBZ19_04330 [AVZ56928.1]; DBZ19_04335 [AVZ56929.1]
GT19 (1): DBZ19_24405 [AVZ60495.1]
GT20 (1): DBZ19_14685 [AVZ58783.1]
GT26 (1): DBZ19_03415 [AVZ56762.1]
GT28 (1): DBZ19_24915 (MurG) [AVZ60592.1]
GT30 (1): DBZ19_04280 [AVZ56918.1]
GT35 (2): DBZ19_05395 [AVZ57125.1]; DBZ19_05490 [AVZ57143.1]
GT38 (1): DBZ19_08000 [AVZ57600.1]
GT51 (4): DBZ19_11245 [AVZ58159.1]; DBZ19_06580 [AVZ57343.1]; DBZ19_05615 [AVZ57165.1]; DBZ19_24570 (MrcB) [AVZ60526.1]
GT56 (1): DBZ19_03425 [AVZ56764.1]
GT83 (1): DBZ19_12420 [AVZ58378.1]
GT107+GT107 (1): DBZ19_08010 [AVZ57602.1]
GT119 (2): DBZ19_24920 [AVZ60593.1]; DBZ19_21855 [AVZ60042.1]
GT120 (1): DBZ19_03420 [AVZ56763.1]
GT121 (1): DBZ19_04325 [AVZ56927.1]
CE4+GH153 (1): DBZ19_19705 [AVZ59651.1]
CE8 (1): DBZ19_21200 [AVZ59931.1]
CE9 (2): DBZ19_06930 (NagA) [AVZ57407.1]; DBZ19_21690 [AVZ60018.1]
CE11 (1): DBZ19_24885 (LpxC) [AVZ60586.1]
CEnc (1): DBZ19_00180 [AVZ56188.1]
CBM5+CBM5+CBM5+CBM5+CBM5+GH18 (1): DBZ19_05895 [AVZ57219.1]
CBM34+GH13 (1): DBZ19_22920 [AVZ60239.1]
CBM48+GH13 (2): DBZ19_05380 [AVZ57122.1]; DBZ19_05375 [AVZ57121.1]
CBM50 (4): DBZ19_10675 [AVZ58060.1]; DBZ19_10255 [AVZ57985.1]; DBZ19_14880 [AVZ58818.1]; DBZ19_09520 [AVZ57851.1]